iAZ900 (YeastsModels): Galactose metabolism
Organism: Saccharomyces cerevisiae S288C
13 reactions and 11 genes.

reaction | equation | compartment | EC | gene rule | PMID
DGGH: alpha D glucoside glucohydrase | D Gal alpha 1 6D Glucose + H2O -> D Galactose + D Glucose | cytosol | 3.2.1.20, 3.2.1.22 | IMA4 | -
EPMGH: Epimelibiose galactohydrolase | Epimelibiose + H2O <-> D Galactose + D Mannose | cytosol | 3.2.1.22 | YBR184W | -
GALIGH: 1 alpha D Galactosyl myo inositol galactohydrolase | 1 alpha D Galactosyl myo inositol + H2O <-> D Galactose + myo Inositol | cytosol | 3.2.1.22 | YBR184W | -
GALK: galactokinase | ATP + D Galactose -> ADP + alpha D Galactose 1 phosphate + H | cytosol | 2.7.1.6 | GAL1 | -
GALT: galactose 1 phosphate uridylyltransferase | alpha D Galactose 1 phosphate + H + UTP <-> Diphosphate + UDPgalactose | cytosol | 2.7.7.10 | GAL7 | -
UDPG4E: UDPglucose 4 epimerase | UDPglucose <-> UDPgalactose | cytosol | 5.1.3.2 | GAL10 | -
UGLT: UDPglucose hexose 1 phosphate uridylyltransferase | alpha D Galactose 1 phosphate + UDPglucose <-> D Glucose 1 phosphate + UDPgalactose | cytosol | 2.7.7.12 | GAL7 | -
GALU: UTP glucose 1 phosphate uridylyltransferase | D Glucose 1 phosphate + H + UTP <-> Diphosphate + UDPglucose | cytosol | 2.7.7.9 | UGP1 | -
GGLGH: Galactosylglycerol galactohydrolase | Galactosylglycerol + H2O <-> D Galactose + Glycerol | cytosol | 3.2.1.22 | YBR184W | -
MELTGH: Melibiitol galactohydrolase | H2O + melibiitol <-> D Galactose + D Sorbitol | cytosol | 3.2.1.22 | YBR184W | -
GALS3: a galactosidase melibiose | H2O + Melibiose -> D Galactose + D Glucose | cytosol | 3.2.1.22 | YBR184W | -
MALT: alpha glucosidase | H2O + Maltose -> 2 D Glucose | cytosol | 3.2.1.20 | MAL32 or MAL12 or IMA4 or IMA1 or IMA3 or IMA5 | -
RAFGH: Raffinose galactohydrolase | H2O + Raffinose -> D Galactose + Sucrose | cytosol | 3.2.1.22 | YBR184W | -

Genes: IMA4, YBR184W, GAL1, GAL7, UGP1, MAL32, MAL12, IMA1, IMA3, IMA5, GAL10